γ-glutamyl cycle (plant pathway)

Organism: Zea mays CML103
Source: MaizeGDB_E2P2_CML103 E2P2 pathway table (computationally predicted pathway/genome database)

Steps:
1. glutathione => 5-oxo-L-proline + L-cysteinylglycine (RXNQT-4304)
   no enzyme is linked to this step in the database
   follows step 5
2. L-cysteinylglycine + H2O => L-cysteine + glycine (EC 3.4.13.18; RXN-6622)
   no enzyme is linked to this step in the database
3. 5-oxo-L-proline + 2 H2O + ATP => H+ + L-glutamate + phosphate + ADP (EC 3.5.2.9; 5-OXOPROLINASE-ATP-HYDROLYSING-RXN)
   enzyme: 5-oxoprolinase (ATP-hydrolyzing), encoded by Zm00021ab021080
   follows step 1, 7
4. L-glutamate + L-cysteine + ATP => γ-L-glutamyl-L-cysteine + ADP + phosphate + H+ (EC 6.3.2.2; GLUTCYSLIG-RXN)
   enzyme: glutamate--cysteine ligase, encoded by Zm00021ab238730, Zm00021ab269110, Zm00021ab361540
   follows step 2
5. glycine + γ-L-glutamyl-L-cysteine + ATP => glutathione + ADP + phosphate + H+ (EC 6.3.2.3; GLUTATHIONE-SYN-RXN)
   enzyme: glutathione synthase, encoded by Zm00021ab115720, Zm00021ab115800, Zm00021ab115830, Zm00021ab115870, Zm00021ab115900, Zm00021ab115920, Zm00021ab115980, Zm00021ab138770
6. glutathione => γ-L-glutamyl-L-cysteine (RXNQT-4306)
   no enzyme is linked to this step in the database
7. γ-L-glutamyl-L-cysteine => 5-oxo-L-proline (RXNQT-4305)
   no enzyme is linked to this step in the database

Genes (12): Zm00021ab021080, Zm00021ab238730, Zm00021ab269110, Zm00021ab361540, Zm00021ab115720, Zm00021ab115800, Zm00021ab115830, Zm00021ab115870, Zm00021ab115900, Zm00021ab115920, Zm00021ab115980, Zm00021ab138770

Identifier: PWYQT-4470
Synonyms: glutathione metabolism; GSH metabolism
Pathway class: γ-Glutamyl Cycles
Linked pathways: glutathione -> glutathione biosynthesis
Evidence in the reference record: experimental
References: PMID 16660609, 7937837, 1112810, 18768907

Summary (from the reference record of this pathway):
General background: Glutathione plays many important roles in plants. It helps maintain redox homeostasis, protects against photosynthetically-generated hydrogen peroxide, aids in the sequestration of xenobiotics and heavy metals, participates in cell cycle regulation, and contributes to the amino acid pools [PMID 18768907]. There is evidence that plants and animals share many similar enzymes involved in glutathione metabolism, however, they appear to employ these enzymes differently [PMID 18768907].

About the pathway: This pathway was identified in plants many years after the discovery of the γ-glutamyl cycle pathway. There are a few important differences that distinguish this pathway. First of all, it appears to occur within the cell and may not require the import of compounds from the extracellular space. Second, the γ-glutamyl cyclotransferase(s) in the plant pathway seem to act directly on glutathione, γ-glutamylcysteine, or other γ-glutamyl conjugates, so it does not require the activity of γ-glutamyl transpeptidases [PMID 18768907]. Glutathione is likely to be the primary target of GGC activity in Arabidopsis because γ-glutamylcysteine is present at much lower levels in cells and its concentration does not seem to strongly affect 5OP synthesis [PMID 18768907].

Many of the later steps of the pathway are conserved between the γ-glutamyl cycle variant and this pathway.

First, 5-oxoprolinase (5OPase) produces 5-oxoproline [PMID 18768907]. Similar experiments from other plants also confirm the presence of these enzymatic activities [PMID 7445678] [PMID 16660609] [PMID 11302195]. The final steps to close the cycle are carried out by glutamate-cysteine ligase and glutathione-synthase. The formation of the amide linkage between cysteine and glutamate is catalyzed by the glutamate-cysteine ligase; the reaction has been regarded as rate-limiting step in the formation of glutathione and was characterized in Arabidopsis thaliana [PMID 1112810] [PMID 7937837]. Glutathione synthetase is a physiological dimer and catalyzes the ATP-dependent conversion of L-γ-glutamylcysteine to glutathione. The enzyme has been found and characterized in Arabidopsis confirming its molecular function by recombinant expressed protein and functional complementation of glutathione synthase deficient heterologous organisms [PMID 8612643] [PMID 8914526] [PMID 15302873].

Interestingly, this pathway, and more specifically, 5OP, may be a significant contributor to glutamate pools in the leaves, flowers, and siliques (but not roots) of Arabidopsis plants [PMID 18768907].
